# Borrelia anserina BA2

Carbohydrate-active enzymes of this genome, by CAZy family (locus or protein name [GenBank protein]).
Taxonomy ID: 1313293
Lineage: cellular organisms; Bacteria; Pseudomonadati; Spirochaetota; Spirochaetia; Spirochaetales; Borreliaceae; Borrelia; Borrelia anserina
Glycoside Hydrolases (GH) in 8 proteins; GlycosylTransferases (GT) in 6 proteins; Carbohydrate Esterases (CE) in 1 proteins; Carbohydrate-Binding Modules (CBM) in 2 proteins

GH3
  BAN_0007200 (fragment) [AHH07966.1]
  BAN_0053200 [AHH08591.1]
  BAN_0007201 (fragment) [AHH08943.1]
GH23
  BAN_0089200 [AHH08224.1]
GH63
  BAN_0077300 [AHH08350.1]
GH77
  BAN_0098900 [AHH08126.1]
  BAN_0098901 [AHH08867.1]
GHnc
  BAN_0062300 [AHH08506.1]
GT2
  BAN_0057700 [AHH08548.1]
GT4
  BAN_0069600 (fragment) [AHH08430.1]
  BAN_0069601 (fragment) [AHH08431.1]
GT28
  BAN_0038900 [AHH08734.1]
GT51
  BAN_0042300 [AHH08699.1]
GT119
  BAN_0084901 [AHH08268.1]
CE9
  BAN_0100200 [AHH08112.1]
CBM50
  BAN_0039400 [AHH08728.1]
CBM50+CBM50
  BAN_0088900 [AHH08227.1]